Pyridoxine 5'-phosphate biosynthesis in Neoroseomonas alkaliterrae

Class: Cofactor biosynthesis. Proteins placed by automatic annotation (unreviewed entries).

Sub-pathway: pyridoxine 5'-phosphate from D-erythrose 4-phosphate
Step 4 of 5: 4-hydroxythreonine-4-phosphate dehydrogenase (EC 1.1.1.262). Genes: pdxA (FHS88_002447, A0A840Y8X9)
  4-(phosphooxy)-L-threonine + NAD(+) = 3-amino-2-oxopropyl phosphate + CO2 + NADH [RHEA:32275]
Step 5 of 5: pyridoxine 5'-phosphate synthase (EC 2.6.99.2). Genes: pdxJ (FHS88_002446, A0A840Y8E9)
  3-amino-2-oxopropyl phosphate + 1-deoxy-D-xylulose 5-phosphate = pyridoxine 5'-phosphate + phosphate + 2 H2O + H(+) [RHEA:15265]
